Organism: Comamonas thiooxydans CNB-1, genome GCF_000093145.3 (Betaproteobacteria); 6 of 8 orthologous groups of one pathway present.

- PdxB, 4-phosphoerythronate dehydrogenase (COG1052; EC 1.1.1.290): CTCNB1_RS01215 (WP_012836724.1, 318 aa), CTCNB1_RS07275 (WP_012837592.1, 325 aa), CTCNB1_RS21355 (WP_012839882.1, 313 aa)
- dxs, Deoxyxylulose-5-phosphate synthase (COG1154; EC 2.2.1.7): CTCNB1_RS18050 (WP_012839361.1, 622 aa)
- pdxA, 4-hydroxy-L-threonine phosphate dehydrogenase PdxA (COG1995; EC 1.1.1.262): CTCNB1_RS03765 (WP_012837093.1, 352 aa), CTCNB1_RS07690 (WP_034410981.1, 315 aa), CTCNB1_RS19950 (WP_012839664.1, 349 aa)
- pdxJ, Pyridoxine 5'-phosphate synthase PdxJ (COG0854; EC 2.6.99.2): CTCNB1_RS05010 (WP_041743931.1, 257 aa)
- pdxK, Pyridoxal/pyridoxine/pyridoxamine kinase (COG2240; EC 2.7.1.35): CTCNB1_RS05930 (WP_012837395.1, 298 aa)
- pdxH, Pyridoxine/pyridoxamine 5'-phosphate oxidase (COG0259; EC 1.4.3.5): CTCNB1_RS11800 (WP_041744111.1, 215 aa), CTCNB1_RS13150 (WP_012838579.1, 221 aa)
Not found in this genome: SNZ1 (COG0214), SNZ2 (COG0311)

Pathway or system: Pyridoxal phosphate biosynthesis.
